Lipids in Pseudooceanicola nanhaiensis DSM 18065
Subsystem of EMBL GEMs Pseudooceanicola nanhaiensis DSM 18065, a genome-scale metabolic model of Pseudooceanicola nanhaiensis DSM 18065. It holds 6 reactions and 3 genes.
The model file names no subsystems; reactions are grouped by the subsystem or pathway that their identifiers have in BiGG, VMH, KEGG or MetaCyc, so a group may be only a fragment of its pathway.

1. Acetyl CoA C acyltransferase  decanoyl CoA, EC 2.3.1.16
   Acetyl-CoA + Decanoyl CoA ⇌ 3-Oxododecanoyl-CoA + Coenzyme A  (cytosol)

2. Acetyl CoA C acyltransferase  dodecanoyl CoA
   Acetyl-CoA + Dodecanoyl CoA n C120CoA ⇌ 3-Oxotetradecanoyl-CoA + Coenzyme A  (cytosol)

3. Acyl CoA dehydrogenase  2 methylbutnoyl CoA, EC 1.3.99.2
   O2 + 2 2-Methylbutanoyl-CoA → 2 H2O + 2 Trans-2-Methylbut-2-enoyl-CoA  (cytosol)
   Genes: WP_028288669.1

4. Acyl CoA dehydrogenase  decanoyl CoA, EC 1.1.1, 1.3.99.3
   Nicotinamide adenine dinucleotide + Decanoyl CoA ⇌ Trans-Dec-2-enoyl-CoA + H+ + Nicotinamide adenine dinucleotide - reduced  (cytosol)
   Genes: WP_028288669.1

5. Acyl CoA dehydrogenase  dodecanoyl CoA
   Nicotinamide adenine dinucleotide + Dodecanoyl CoA n C120CoA ⇌ H+ + Nicotinamide adenine dinucleotide - reduced + Trans Dodec 2 enoyl CoA  (cytosol)
   Genes: WP_028288669.1

6. B-ketoacyl synthetase (n-C14:0), EC 2.3.1.41
   Acetyl-CoA + 17 H+ + 6 Malonyl-CoA + 12 Nicotinamide adenine dinucleotide phosphate - reduced → 6 CO2 + 7 Coenzyme A + 5 H2O + 12 Nicotinamide adenine dinucleotide phosphate + Tetradecanoate (n-C14:0)  (cytosol)
   Genes: Q344_RS0104975 [WP_028285711_1] and Q344_RS0107790 [WP_028286194_1]

Genes: WP_028288669.1, Q344_RS0104975, Q344_RS0107790